# Glycolysis / Gluconeogenesis - Coccidioides immitis
KEGG pathway cim00010
Organism: Coccidioides immitis (Eukaryotes > Fungi > Ascomycetes > Eurotiomycetes)
Genes are placed on KEGG's reference pathway by orthology. The organism may not use every step.
Class: Metabolism > Carbohydrate metabolism

Glycolysis is the process of converting glucose into pyruvate and generating small amounts of ATP (energy) and NADH (reducing power). It is a central pathway that produces important precursor metabolites: six-carbon compounds of glucose-6P and fructose-6P and three-carbon compounds of glycerone-P, glyceraldehyde-3P, glycerate-3P, phosphoenolpyruvate, and pyruvate. Acetyl-CoA, another important precursor metabolite, is produced by oxidative decarboxylation of pyruvate. When the enzyme genes of this pathway are examined in completely sequenced genomes, the reaction steps of three-carbon compounds from glycerone-P to pyruvate form a conserved core module, which is found in almost all organisms and which sometimes contains operon structures in bacterial genomes. Gluconeogenesis is a synthesis pathway of glucose from noncarbohydrate precursors. It is essentially a reversal of glycolysis with minor variations of alternative paths.

[Glycolysis (Embden-Meyerhof pathway), glucose => pyruvate (module M00001, complete in this genome)]
1. alpha-D-Glucose => alpha-D-Glucose 6-phosphate. ATP + alpha-D-Glucose <=> ADP + alpha-D-Glucose 6-phosphate (R01786, EC 2.7.1.1). Catalysed by hexokinase: CIMG_00997, CIMG_04401, CIMG_05829.
2. alpha-D-Glucose 6-phosphate <=> D-Fructose 6-phosphate (R13199, EC 5.3.1.9). Catalysed by glucose-6-phosphate isomerase: CIMG_07844.
3. D-Fructose 6-phosphate => D-Fructose 1,6-bisphosphate. ATP + D-Fructose 6-phosphate <=> ADP + D-Fructose 1,6-bisphosphate (R00756, EC 2.7.1.11). Catalysed by 6-phosphofructokinase 1: CIMG_08879.
4. D-Fructose 1,6-bisphosphate <=> Glycerone phosphate + D-Glyceraldehyde 3-phosphate (R01068, EC 4.1.2.13). Catalysed by fructose-bisphosphate aldolase, class II: CIMG_03654, CIMG_05755.
5. Glycerone phosphate <=> D-Glyceraldehyde 3-phosphate. D-Glyceraldehyde 3-phosphate <=> Glycerone phosphate (R01015, EC 5.3.1.1). Catalysed by triosephosphate isomerase (TIM): CIMG_07933, CIMG_09361.
6. D-Glyceraldehyde 3-phosphate <=> 3-Phospho-D-glyceroyl phosphate. D-Glyceraldehyde 3-phosphate + Orthophosphate + NAD+ <=> 3-Phospho-D-glyceroyl phosphate + NADH + H+ (R01061, EC 1.2.1.12). Catalysed by glyceraldehyde 3-phosphate dehydrogenase (phosphorylating): CIMG_06404.
7. 3-Phospho-D-glyceroyl phosphate <=> 3-Phospho-D-glycerate. ATP + 3-Phospho-D-glycerate <=> ADP + 3-Phospho-D-glyceroyl phosphate (R01512, EC 2.7.2.3). Catalysed by phosphoglycerate kinase: CIMG_10318.
8. 3-Phospho-D-glycerate <=> 2-Phospho-D-glycerate. 2-Phospho-D-glycerate <=> 3-Phospho-D-glycerate (R01518, EC 5.4.2.12). Catalysed by 2,3-bisphosphoglycerate-independent phosphoglycerate mutase: CIMG_01887.
9. 2-Phospho-D-glycerate <=> Phosphoenolpyruvate. 2-Phospho-D-glycerate <=> Phosphoenolpyruvate + H2O (R00658, EC 4.2.1.11). Catalysed by enolase 1/2/3: CIMG_07322.
10. Phosphoenolpyruvate => Pyruvate. ATP + Pyruvate <=> ADP + Phosphoenolpyruvate (R00200, EC 2.7.1.40). Catalysed by pyruvate kinase: CIMG_08032.

[Gluconeogenesis, oxaloacetate => fructose-6P (module M00003, complete in this genome)]
1. Oxaloacetate => Phosphoenolpyruvate. ATP + Oxaloacetate <=> ADP + Phosphoenolpyruvate + CO2 (R00341, EC 4.1.1.49). Catalysed by phosphoenolpyruvate carboxykinase (ATP): CIMG_01264.
2. Phosphoenolpyruvate <=> 2-Phospho-D-glycerate. Reaction R00658 (CIMG_07322), as in step 9 of module M00001.
3. 2-Phospho-D-glycerate <=> 3-Phospho-D-glycerate. Reaction R01518 (CIMG_01887), as in step 8 of module M00001.
4. 3-Phospho-D-glycerate <=> 3-Phospho-D-glyceroyl phosphate. Reaction R01512 (CIMG_10318), as in step 7 of module M00001.
5. 3-Phospho-D-glyceroyl phosphate <=> D-Glyceraldehyde 3-phosphate. Reaction R01061 (CIMG_06404), as in step 6 of module M00001.
6. D-Glyceraldehyde 3-phosphate <=> Glycerone phosphate. Reaction R01015 (CIMG_07933, CIMG_09361), as in step 5 of module M00001.
7. Glycerone phosphate + D-Glyceraldehyde 3-phosphate <=> D-Fructose 1,6-bisphosphate. Reaction R01068 (CIMG_03654, CIMG_05755), as in step 4 of module M00001.
8. D-Fructose 1,6-bisphosphate => D-Fructose 6-phosphate. D-Fructose 1,6-bisphosphate + H2O <=> D-Fructose 6-phosphate + Orthophosphate (R00762, EC 3.1.3.11). Catalysed by fructose-1,6-bisphosphatase I: CIMG_01546.

[Pyruvate oxidation, pyruvate => acetyl-CoA (module M00307, complete in this genome)]
1. Pyruvate + Thiamin diphosphate => 2-(alpha-Hydroxyethyl)thiamine diphosphate. Pyruvate + Thiamin diphosphate <=> 2-(alpha-Hydroxyethyl)thiamine diphosphate + CO2 (R00014, EC 1.2.4.1, 4.1.1.1). Catalysed by pyruvate dehydrogenase E1 component subunit alpha: CIMG_02447; pyruvate dehydrogenase E1 component subunit beta: CIMG_08468; pyruvate decarboxylase: CIMG_03414, CIMG_03789.
2. 2-(alpha-Hydroxyethyl)thiamine diphosphate + Enzyme N6-(lipoyl)lysine <=> [Dihydrolipoyllysine-residue acetyltransferase] S-acetyldihydrolipoyllysine + Thiamin diphosphate (R03270, EC 1.2.4.1). Catalysed by pyruvate dehydrogenase E1 component subunit alpha: CIMG_02447; pyruvate dehydrogenase E1 component subunit beta: CIMG_08468.
3. [Dihydrolipoyllysine-residue acetyltransferase] S-acetyldihydrolipoyllysine <=> Acetyl-CoA + Enzyme N6-(dihydrolipoyl)lysine. Acetyl-CoA + Enzyme N6-(dihydrolipoyl)lysine <=> CoA + [Dihydrolipoyllysine-residue acetyltransferase] S-acetyldihydrolipoyllysine (R02569, EC 2.3.1.12). Catalysed by pyruvate dehydrogenase E2 component (dihydrolipoyllysine-residue acetyltransferase): CIMG_05459.
* Alternative to steps 1-3: Pyruvate => Acetyl-CoA. Pyruvate + CoA + NAD+ <=> Acetyl-CoA + CO2 + NADH + H+ (R00209, EC 1.2.1.104). Catalysed by pyruvate dehydrogenase E1 component subunit alpha: CIMG_02447; pyruvate dehydrogenase E1 component subunit beta: CIMG_08468; dihydrolipoyl dehydrogenase: CIMG_05551; pyruvate dehydrogenase E2 component (dihydrolipoyllysine-residue acetyltransferase): CIMG_05459.
4. Enzyme N6-(dihydrolipoyl)lysine <=> Enzyme N6-(lipoyl)lysine. Enzyme N6-(dihydrolipoyl)lysine + NAD+ <=> Enzyme N6-(lipoyl)lysine + NADH + H+ (R07618, EC 1.8.1.4). Catalysed by dihydrolipoyl dehydrogenase: CIMG_05551.

[Further reactions]
* alpha-D-Glucose <=> beta-D-Glucose (R01602, EC 5.1.3.3). Catalysed by aldose 1-epimerase: CIMG_02063, CIMG_03489.
* beta-D-Glucose => beta-D-Glucose 6-phosphate. ATP + beta-D-Glucose <=> ADP + beta-D-Glucose 6-phosphate (R01600, EC 2.7.1.1). Catalysed by hexokinase: CIMG_00997, CIMG_04401, CIMG_05829.
* alpha-D-Glucose 6-phosphate <=> beta-D-Glucose 6-phosphate (R02739, EC 5.1.3.15, 5.3.1.9). Catalysed by glucose-6-phosphate 1-epimerase: CIMG_08305; glucose-6-phosphate isomerase: CIMG_07844.
* alpha-D-Glucose 6-phosphate <=> beta-D-Fructose 6-phosphate (R02740, EC 5.3.1.9). Catalysed by glucose-6-phosphate isomerase: CIMG_07844.
* Acetate => Acetyl-CoA. ATP + Acetate + CoA <=> AMP + Diphosphate + Acetyl-CoA (R00235, EC 6.2.1.1). Catalysed by acetyl-CoA synthetase: CIMG_01510.
* 2-(alpha-Hydroxyethyl)thiamine diphosphate => Acetaldehyde. Acetaldehyde + Thiamin diphosphate <=> 2-(alpha-Hydroxyethyl)thiamine diphosphate (R00755, EC 4.1.1.1). Catalysed by pyruvate decarboxylase: CIMG_03414, CIMG_03789.
* Acetaldehyde <=> Acetate. Acetaldehyde + NAD+ + H2O <=> Acetate + NADH + H+ (R00710, EC 1.2.1.3). Catalysed by aldehyde dehydrogenase (NAD+): CIMG_08871, CIMG_09637, CIMG_09805.
* Ethanol <=> Acetaldehyde. Ethanol + NADP+ <=> Acetaldehyde + NADPH + H+ (R00746, EC 1.1.1.2). Catalysed by alcohol dehydrogenase (NADP+): CIMG_07810, CIMG_10264.
* Ethanol <=> Acetaldehyde. Ethanol + NAD+ <=> Acetaldehyde + NADH + H+ (R00754, EC 1.1.1.1). Catalysed by S-(hydroxymethyl)glutathione dehydrogenase / alcohol dehydrogenase: CIMG_00198; alcohol dehydrogenase, propanol-preferring: CIMG_03030, CIMG_06053, CIMG_07517.
* D-Glucose 1-phosphate <=> alpha-D-Glucose 6-phosphate (R00959, EC 5.4.2.2). Catalysed by phosphoglucomutase: CIMG_03640, CIMG_05512.

[Compounds on the reference map, across all species]
Pyruvate; Acetyl-CoA; D-Glucose; Acetate; Oxaloacetate; Thiamin diphosphate; Phosphoenolpyruvate; Acetaldehyde; D-Fructose 6-phosphate; D-Glucose 1-phosphate; Glycerone phosphate; D-Glyceraldehyde 3-phosphate; (S)-Lactate; 3-Phospho-D-glycerate; beta-D-Glucose; 3-Phospho-D-glyceroyl phosphate; alpha-D-Glucose; D-Fructose 1,6-bisphosphate; Ethanol; 2-Phospho-D-glycerate; alpha-D-Glucose 6-phosphate; 2,3-Bisphospho-D-glycerate; beta-D-Glucose 6-phosphate; Salicin; 2-(alpha-Hydroxyethyl)thiamine diphosphate; Arbutin; Arbutin 6-phosphate; Salicin 6-phosphate; Enzyme N6-(lipoyl)lysine; Enzyme N6-(dihydrolipoyl)lysine; [Dihydrolipoyllysine-residue acetyltransferase] S-acetyldihydrolipoyllysine

[Modules complete in this genome]
* Glycolysis, core module involving three-carbon compounds (M00002)
* Gluconeogenesis, oxaloacetate => fructose-6P (M00003)
* Glycolysis (Embden-Meyerhof pathway), glucose => pyruvate (M00001)
* Pyruvate oxidation, pyruvate => acetyl-CoA (M00307)

[Related pathways]
* Citrate cycle (TCA cycle); Pentose phosphate pathway; Starch and sucrose metabolism; Pyruvate metabolism; Propanoate metabolism; Carbon fixation by Calvin cycle
